Glycolysis in Desulfatibacillum aliphaticivorans AK-1

Genome GCF_000021905.1 (Thermodesulfobacteriota); 12 of 18 orthologous groups present.

- Pgi, Glucose-6-phosphate isomerase (COG0166; EC 5.3.1.9): DALK_RS05270 (WP_012610164.1, 549 aa)
  alpha-D-glucose 6-phosphate = beta-D-fructose 6-phosphate
- PfkA, 6-phosphofructokinase, ATP- or PPi-dependent (COG0205; EC 2.7.1.11;EC 2.7.1.90): DALK_RS05265 (WP_012610163.1, 366 aa), DALK_RS17795 (WP_015948193.1, 446 aa), DALK_RS26765 (WP_015949917.1, 702 aa)
  beta-D-fructose 6-phosphate + ATP = beta-D-fructose 1,6-bisphosphate + ADP + H(+); beta-D-fructose 6-phosphate + diphosphate = beta-D-fructose 1,6-bisphosphate + phosphate + H(+)
- RbsK, 6-phosphofructokinase, ribokinase family (COG0524; EC 2.7.1.11): DALK_RS10170 (WP_012611087.1, 330 aa), DALK_RS22330 (WP_015949061.1, 315 aa), DALK_RS30215 (WP_012610752.1, 544 aa)
  beta-D-fructose 6-phosphate + ATP = beta-D-fructose 1,6-bisphosphate + ADP + H(+)
- Fba, Fructose bisphosphate aldolase, class II (COG0191; EC 4.1.2.13): DALK_RS13275 (WP_015947341.1, 282 aa), DALK_RS26500 (WP_015949866.1, 431 aa)
  beta-D-fructose 1,6-bisphosphate = D-glyceraldehyde 3-phosphate + dihydroxyacetone phosphate
- FbaB, Fructose bisphosphate aldolase, class IA (COG1830; EC 4.1.2.13): DALK_RS09080 (WP_012610889.1, 264 aa), DALK_RS27020 (WP_015949963.1, 268 aa)
  beta-D-fructose 1,6-bisphosphate = D-glyceraldehyde 3-phosphate + dihydroxyacetone phosphate
- TpiA, Triosephosphate isomerase (COG0149; EC 5.3.1.1): DALK_RS06980 (WP_012610490.1, 253 aa)
  D-glyceraldehyde 3-phosphate = dihydroxyacetone phosphate
- GapA, Glyceraldehyde-3-phosphate dehydrogenase (COG0057; EC 1.2.1.12): DALK_RS06985 (WP_012610491.1, 339 aa)
  D-glyceraldehyde 3-phosphate + phosphate + NAD(+) = (2R)-3-phospho-glyceroyl phosphate + NADH + H(+)
- Pgk, 3-phosphoglycerate kinase (COG0126; EC 2.7.2.3): DALK_RS01285 (WP_012609393.1, 437 aa), DALK_RS03240 (WP_012609761.1, 397 aa)
  (2R)-3-phosphoglycerate + ATP = (2R)-3-phospho-glyceroyl phosphate + ADP
- GpmI, Phosphoglycerate mutase, BPG-independent (COG0696; EC 5.4.2.12): DALK_RS08855 (WP_012610845.1, 556 aa)
  (2R)-2-phosphoglycerate = (2R)-3-phosphoglycerate
- ApgM, Phosphoglycerate mutase, BPG-independent, archaeal type (COG3635; EC 5.4.2.12): DALK_RS15790 (WP_015947810.1, 435 aa)
  (2R)-2-phosphoglycerate = (2R)-3-phosphoglycerate
- Eno, Enolase (COG0148; EC 4.2.1.11): DALK_RS14260 (WP_015947526.1, 428 aa)
  (2R)-2-phosphoglycerate = phosphoenolpyruvate + H2O
- PykF, Pyruvate kinase (COG0469; EC 2.7.1.40): DALK_RS19485 (WP_015948512.1, 465 aa)
  pyruvate + ATP = phosphoenolpyruvate + ADP + H(+)
Not found in this genome: Glk (COG0837), Hxk (COG5026), OxdD (COG2140), Pfk2 (COG4809), Fba1 (COG3588), GpmA (COG0588)
